Strigolactone biosynthesis

Organism: Brachypodium distachyon
Source: Plant Reactome R-BDI-5367729; GO: strigolactone biosynthetic process (GO:1901601)

Inferred computationally, by protein orthology, from the curated rice pathway; names of forms and residue numbers follow that pathway's proteins.

Parent pathway: Hormone signaling, transport, and metabolism; Strigolactone signaling

Steps (the source gives no order; links and order are inferred where one step's product is used by another):

Step 1: beta-carotene [plastid stroma]->9-cis-beta-carotene [plastid stroma]
Reaction: beta-carotene -> 9-cis-beta-carotene
Location: plastid stroma
Enzyme or catalyst: LOC100825245, cis-trans isomerase activity (EC 5.2)
Next: step 2

Step 2: 9-cis-beta-carotene [plastid stroma]->9-cis-10'-apo-beta-carotenal [plastid stroma]
Reaction: 9-cis-beta-carotene + O2 -> 9-cis-10'-apo-beta-carotenal + beta-ionone
Location: plastid stroma
Enzyme or catalyst: LOC100822197, oxidoreductase activity, acting on single donors with incorporation of molecular oxygen, incorporation of two atoms of oxygen (EC 1.13.11)
Next: step 3

Step 3: 9-cis-10'-apo-beta-carotenal [plastid stroma]->(2E,4E,6E)-7-hydroxy-4-methylhepta-2,4,6-trienal [plastid stroma]
Reaction: 9-cis-10'-apo-beta-carotenal + 2 O2 -> (2E,4E,6E)-7-hydroxy-4-methylhepta-2,4,6-trienal + carlactone
Location: plastid stroma
Enzyme or catalyst: LOC100831734, oxidoreductase activity, acting on single donors with incorporation of molecular oxygen, incorporation of two atoms of oxygen (EC 1.13.11)

Step 4: carlactone [cytosol]->strigolactone [cytosol]
Reaction: carlactone -> strigolactone
Location: cytosol
Enzyme or catalyst: MAX1-like, oxidoreductase activity, acting on paired donors, with incorporation or reduction of molecular oxygen, NAD(P)H as one donor, and incorporation of one atom of oxygen (EC 1.14.13)
Where:
  MAX1-like = any of LOC100836792, LOC100845194

Members (5): LOC100822197, LOC100825245, LOC100831734, LOC100836792, LOC100845194